L-valine biosynthesis in Caldanaerovirga acetigignens

Class: Amino-acid biosynthesis. Proteins placed by automatic annotation (unreviewed entries).

Sub-pathway: L-valine from pyruvate
Step 1 of 4: acetolactate synthase (EC 2.2.1.6). Genes: SAMN05660826_01616 (A0A1M7KMI8), SAMN05660826_01621 (A0A1M7KMV0), SAMN05660826_01620 (A0A1M7KNZ4)
  2 pyruvate + H(+) = (2S)-2-acetolactate + CO2 [RHEA:25249]
Step 2 of 4: ketol-acid reductoisomerase (NADP(+)) (EC 1.1.1.86); ketol-acid reductoisomerase [NAD(P)(+)] (EC 1.1.1.383). Genes: ilvC (SAMN05660826_01619, A0A1M7KMK3)
  (2R)-2,3-dihydroxy-3-methylbutanoate + NADP(+) = (2S)-2-acetolactate + NADPH + H(+) [RHEA:22068]
  (2R,3R)-2,3-dihydroxy-3-methylpentanoate + NADP(+) = (S)-2-ethyl-2-hydroxy-3-oxobutanoate + NADPH + H(+) [RHEA:13493]
Step 3 of 4: dihydroxy-acid dehydratase (EC 4.2.1.9). Genes: ilvD (SAMN05660826_01623, A0A1M7KMQ0)
  (2R)-2,3-dihydroxy-3-methylbutanoate = 3-methyl-2-oxobutanoate + H2O [RHEA:24809]
  (2R,3R)-2,3-dihydroxy-3-methylpentanoate = (S)-3-methyl-2-oxopentanoate + H2O [RHEA:27694]
Step 4 of 4: branched-chain-amino-acid transaminase (EC 2.6.1.42). Genes: ilvE (SAMN05660826_00051, A0A1M7FK40)
  L-leucine + 2-oxoglutarate = 4-methyl-2-oxopentanoate + L-glutamate [RHEA:18321]
  L-valine + 2-oxoglutarate = 3-methyl-2-oxobutanoate + L-glutamate [RHEA:24813]
  L-isoleucine + 2-oxoglutarate = (S)-3-methyl-2-oxopentanoate + L-glutamate [RHEA:24801]
